Galactose metabolism in Levyella massiliensis 9403326
Subsystem of EMBL GEMs Levyella massiliensis 9403326, a genome-scale metabolic model of Levyella massiliensis 9403326. It holds 3 reactions.
The model file names no subsystems; reactions are grouped by the subsystem or pathway that their identifiers have in BiGG, VMH, KEGG or MetaCyc, so a group may be only a fragment of its pathway.

reaction | equation | compartment | EC | gene rule | PMID
GALT: Galactose 1 phosphate uridylyltransferase | Alpha-D-Galactose 1-phosphate + H+ + UTP <-> Diphosphate + UDPgalactose | cytosol | 2.7.7.64 | - | -
GLCAASE3: Beta-glucuronidase (tryptophanyl) | H2O + Tryptophanyl-beta-D-glucuronide -> D-Glucuronate + H+ + L-Tryptophan | cytosol | - | - | -
GLCURT: Glucuronosyltransferase (tryptophanyl) | L-Tryptophan + UDP-D-glucuronate <-> UDP + Tryptophanyl-beta-D-glucuronide | cytosol | - | - | -